DUMP biosynthesis in Haloferax gibbonsii ATCC 33959

Class: Pyrimidine metabolism. Proteins placed by automatic annotation (unreviewed entries).

Sub-pathway: dUMP from dCTP (dUTP route)
Step 1 of 2: dCTP deaminase (EC 3.5.4.13). Genes: dcd (C454_04302, M0HKB2)
  dCTP + H2O + H(+) = dUTP + NH4(+) [RHEA:22680]
